N(7)-methylguanine-tRNA biosynthesis in Variimorphobacter saccharofermentans

Class: tRNA modification. Proteins placed by automatic annotation (unreviewed entries).

Member: tRNA (guanine(46)-N(7))-methyltransferase (EC 2.1.1.33). Genes: trmB (H0486_00010, A0A839JXD1)
  guanosine(46) in tRNA + S-adenosyl-L-methionine = N(7)-methylguanosine(46) in tRNA + S-adenosyl-L-homocysteine [RHEA:42708]
